Target: FAM20A
Organism: Homo sapiens
Evidence: text mining, prediction, high-throughput screens or automatic expansion of pathway diagrams; not curated as such by hand
Identifier: Q96MK3
Protein name: Pseudokinase FAM20A

Text-mined or predicted regulation:
1. Transcription factors without a cited paper, each regulates transcription of FAM20A: CEBPA, CTCF, EGR1, FOXA1, GATA2, GATA3, HNF4A, SOX2, STAT1, TFAP2C, TP53 [PAZAR, DoRothEA confidence D]